Fe-Mo cofactor biosynthesis in Evansella caseinilytica

Class: Cofactor biosynthesis. Proteins placed by automatic annotation (unreviewed entries).

Other members. Genes: SAMN05421736_101755 (A0A1H3I948), SAMN05421736_101756 (A0A1H3I9C3), SAMN05421736_101751 (A0A1H3IA11)
